A KEGG organism pathway
Organism: Pragia fontium (Prokaryotes > Bacteria > Enterobacteria > Pragia)
Projected from a reference pathway through KEGG orthologs, so not all of it need apply to this organism.

## Reaction sequence 1 (genes listed for only part of it)
1. L-Aspartate => 4-Phospho-L-aspartate. ATP + L-Aspartate <=> ADP + 4-Phospho-L-aspartate (R00480, EC 2.7.2.4). Catalysed by aspartate kinase: QQ39_15765; bifunctional aspartokinase / homoserine dehydrogenase 1: thrA (QQ39_03920); bifunctional aspartokinase / homoserine dehydrogenase 2: metL (QQ39_16750).
2. 4-Phospho-L-aspartate => L-Aspartate 4-semialdehyde. L-Aspartate 4-semialdehyde + Orthophosphate + NADP+ <=> 4-Phospho-L-aspartate + NADPH + H+ (R02291, EC 1.2.1.11). Catalysed by aspartate-semialdehyde dehydrogenase: QQ39_01115.
3. L-Aspartate 4-semialdehyde <=> L-Homoserine. L-Homoserine + NAD+ <=> L-Aspartate 4-semialdehyde + NADH + H+ (R01773, EC 1.1.1.3). Catalysed by bifunctional aspartokinase / homoserine dehydrogenase 1: thrA; bifunctional aspartokinase / homoserine dehydrogenase 2: metL. Alternatively: L-Homoserine + NADP+ <=> L-Aspartate 4-semialdehyde + NADPH + H+ (R01775, EC 1.1.1.3). Catalysed by bifunctional aspartokinase / homoserine dehydrogenase 1: thrA; bifunctional aspartokinase / homoserine dehydrogenase 2: metL.
4. L-Homoserine <=> O-Succinyl-L-homoserine. Succinyl-CoA + L-Homoserine <=> CoA + O-Succinyl-L-homoserine (R01777, EC 2.3.1.46). Catalysed by homoserine O-succinyltransferase/O-acetyltransferase: QQ39_15800.
5. O-Succinyl-L-homoserine => L-Cystathionine. O-Succinyl-L-homoserine + L-Cysteine <=> L-Cystathionine + Succinate (R03260, EC 2.5.1.48). Catalysed by cystathionine gamma-synthase: QQ39_16755.
6. From the product of step 3: L-Homoserine => O-Phospho-L-homoserine. ATP + L-Homoserine <=> ADP + O-Phospho-L-homoserine (R01771, EC 2.7.1.39). Catalysed by homoserine kinase: QQ39_03925.
7. O-Phospho-L-homoserine => L-Cystathionine. Reaction R13363. No gene is listed for this step.
8. L-Cystathionine => L-Homocysteine. L-Cystathionine + H2O <=> L-Homocysteine + Ammonia + Pyruvate (R01286, EC 4.4.1.13). Catalysed by cysteine-S-conjugate beta-lyase: QQ39_00930; cysteine-S-conjugate beta-lyase: QQ39_10150.
9. L-Homocysteine => L-Methionine. 5-Methyltetrahydrofolate + L-Homocysteine <=> Tetrahydrofolate + L-Methionine (R00946, EC 2.1.1.13). Catalysed by 5-methyltetrahydrofolate--homocysteine methyltransferase: metH (QQ39_15795). Alternatively: 5-Methyltetrahydropteroyltri-L-glutamate + L-Homocysteine <=> Tetrahydropteroyltri-L-glutamate + L-Methionine (R04405, EC 2.1.1.14). Catalysed by 5-methyltetrahydropteroyltriglutamate--homocysteine methyltransferase: QQ39_17525.

## Reaction sequence 2
1. L-Serine <=> O-Acetyl-L-serine. L-Serine + Acetyl-CoA <=> O-Acetyl-L-serine + CoA (R00586, EC 2.3.1.30). Catalysed by serine O-acetyltransferase: cysE (QQ39_16975).
2. O-Acetyl-L-serine + Hydrogen sulfide => L-Cysteine. O-Acetyl-L-serine + Hydrogen sulfide <=> L-Cysteine + Acetate (R00897, EC 2.5.1.47). Catalysed by cysteine synthase: QQ39_13060, QQ39_05955.

## Reaction sequence 3 (genes listed for only part of it)
1. L-Methionine => S-Adenosyl-L-methionine. Orthophosphate + Diphosphate + S-Adenosyl-L-methionine <=> ATP + L-Methionine + H2O (R00177, EC 2.5.1.6). Catalysed by S-adenosylmethionine synthetase: QQ39_03100.
2. S-Adenosyl-L-methionine => S-Adenosyl-L-homocysteine. Reaction R10404. No gene is listed for this step.
3. S-Adenosyl-L-homocysteine => S-Ribosyl-L-homocysteine. S-Adenosyl-L-homocysteine + H2O <=> S-Ribosyl-L-homocysteine + Adenine (R00194, EC 3.2.2.9). Catalysed by adenosylhomocysteine nucleosidase: QQ39_04660.
4. S-Ribosyl-L-homocysteine => L-Homocysteine. S-Ribosyl-L-homocysteine <=> (S)-4,5-Dihydroxypentane-2,3-dione + L-Homocysteine (R01291, EC 4.4.1.21). Catalysed by S-ribosylhomocysteine lyase: QQ39_12905.
5. L-Homocysteine => L-Cystathionine. Reaction R10305. No gene is listed for this step.
6. L-Cystathionine <=> L-Cysteine. Reaction R01001. No gene is listed for this step.

## Further reactions
S-Adenosyl-L-methionine => S-Adenosylmethioninamine. S-Adenosyl-L-methionine + H+ <=> S-Adenosylmethioninamine + CO2 (R00178, EC 4.1.1.50). Catalysed by S-adenosylmethionine decarboxylase: QQ39_13505.
S-Adenosylmethioninamine => 5'-Methylthioadenosine. S-Adenosylmethioninamine + Putrescine <=> 5'-Methylthioadenosine + Spermidine (R01920, EC 2.5.1.16). Catalysed by spermidine synthase: QQ39_13500.
5'-Methylthioadenosine => 5-Methylthio-D-ribose. 5'-Methylthioadenosine + H2O <=> Adenine + 5-Methylthio-D-ribose (R01401, EC 3.2.2.9). Catalysed by adenosylhomocysteine nucleosidase: QQ39_04660.
5'-Methylthioadenosine => S-Methyl-5-thio-D-ribose 1-phosphate. 5'-Methylthioadenosine + Orthophosphate <=> Adenine + S-Methyl-5-thio-D-ribose 1-phosphate (R01402, EC 2.4.2.28). Catalysed by purine-nucleoside/S-methyl-5'-thioadenosine phosphorylase / adenosine deaminase: QQ39_12825.
4-Methylthio-2-oxobutanoic acid => L-Methionine. 4-Methylthio-2-oxobutanoic acid + L-Glutamate <=> L-Methionine + 2-Oxoglutarate (R07396, EC 2.6.1.57). Catalysed by aromatic-amino-acid transaminase: QQ39_10650.
S-Adenosyl-L-methionine => S-Adenosyl-L-homocysteine. S-Adenosyl-L-methionine + DNA cytosine <=> S-Adenosyl-L-homocysteine + 5-Methylcytosine in DNA (R04858, EC 2.1.1.37). Catalysed by DNA (cytosine-5)-methyltransferase 1: QQ39_03500, QQ39_04970.
Methanethiol => L-Methionine. O-Acetyl-L-homoserine + Methanethiol <=> L-Methionine + Acetate (R00651, EC 2.5.1.49). Catalysed by O-acetylhomoserine (thiol)-lyase: QQ39_09350.
S-Adenosyl-L-methionine => N-Acyl-L-homoserine lactone + 5'-Methylthioadenosine. Acyl-[acyl-carrier protein] + S-Adenosyl-L-methionine <=> Acyl-carrier protein + 5'-Methylthioadenosine + N-Acyl-L-homoserine lactone (R08940, EC 2.3.1.184). Catalysed by acyl homoserine lactone synthase: QQ39_10660.
L-Homoserine => O-Acetyl-L-homoserine. Acetyl-CoA + L-Homoserine <=> CoA + O-Acetyl-L-homoserine (R01776, EC 2.3.1.31). Catalysed by homoserine O-succinyltransferase/O-acetyltransferase: QQ39_15800.
O-Acetyl-L-homoserine => L-Homocysteine. O-Acetyl-L-homoserine + Hydrogen sulfide <=> L-Homocysteine + Acetate (R01287, EC 2.5.1.49). Catalysed by O-acetylhomoserine (thiol)-lyase: QQ39_09350.
O-Acetyl-L-homoserine => L-Homocysteine. O-Acetyl-L-homoserine + Thiosulfate + Thioredoxin + H+ <=> L-Homocysteine + Sulfite + Thioredoxin disulfide + Acetate (R02026). Catalysed by cystathionine gamma-synthase: QQ39_16755; O-acetylhomoserine (thiol)-lyase: QQ39_09350.
O-Acetyl-L-homoserine => L-Cystathionine. O-Acetyl-L-homoserine + L-Cysteine <=> L-Cystathionine + Acetate (R03217, EC 2.5.1.48). Catalysed by cystathionine gamma-synthase: QQ39_16755.
O-Succinyl-L-homoserine => 2-Oxobutanoate. O-Succinyl-L-homoserine + H2O <=> 2-Oxobutanoate + Succinate + Ammonia (R00999, EC 2.5.1.48). Catalysed by cystathionine gamma-synthase: QQ39_16755.
2-Oxobutanoate <=> (S)-2-Aminobutanoate. (S)-2-Aminobutanoate + 2-Oxoglutarate <=> 2-Oxobutanoate + L-Glutamate (R10991, EC 2.6.1.42). Catalysed by branched-chain amino acid aminotransferase: QQ39_17800.
(S)-2-Aminobutanoate => gamma-L-Glutamyl-L-2-aminobutyrate. ATP + L-Glutamate + (S)-2-Aminobutanoate <=> ADP + Orthophosphate + gamma-L-Glutamyl-L-2-aminobutyrate (R10993, EC 6.3.2.2). Catalysed by glutamate---cysteine ligase: QQ39_12910.
gamma-L-Glutamyl-L-2-aminobutyrate => Ophthalmate. ATP + gamma-L-Glutamyl-L-2-aminobutyrate + Glycine <=> ADP + Orthophosphate + Ophthalmate (R10994, EC 6.3.2.3). Catalysed by glutathione synthase: QQ39_03080.
O-Succinyl-L-homoserine => L-Homocysteine. O-Succinyl-L-homoserine + Hydrogen sulfide <=> L-Homocysteine + Succinate (R01288, EC 2.5.1.48). Catalysed by cystathionine gamma-synthase: QQ39_16755.
L-Cysteine <=> Pyruvate. L-Cysteine + H2O <=> Hydrogen sulfide + Pyruvate + Ammonia (R00782, EC 4.4.1.13). Catalysed by cysteine-S-conjugate beta-lyase: QQ39_00930; cysteine-S-conjugate beta-lyase: QQ39_10150.
3-Sulfino-L-alanine => 3-Sulfinylpyruvate. 3-Sulfino-L-alanine + 2-Oxoglutarate <=> 3-Sulfinylpyruvate + L-Glutamate (R02619, EC 2.6.1.1). Catalysed by aspartate aminotransferase: QQ39_11335.
L-Cysteine <=> Mercaptopyruvate. L-Cysteine + 2-Oxoglutarate <=> Mercaptopyruvate + Glutamate (R00896, EC 2.6.1.1). Catalysed by aspartate aminotransferase: QQ39_11335.
L-Cysteate <=> 3-Sulfopyruvate. L-Cysteate + 2-Oxoglutarate <=> 3-Sulfopyruvate + L-Glutamate (R02433, EC 2.6.1.1). Catalysed by aspartate aminotransferase: QQ39_11335.
L-Cysteine <=> D-Cysteine (R00903, EC 5.1.1.10). Catalysed by amino-acid racemase: QQ39_11425; amino-acid racemase: QQ39_00895.
L-Cystine => Thiocysteine. L-Cystine + H2O <=> Pyruvate + Ammonia + Thiocysteine (R02408, EC 4.4.1.13). Catalysed by cysteine-S-conjugate beta-lyase: QQ39_00930; cysteine-S-conjugate beta-lyase: QQ39_10150.
L-Serine => Dehydroalanine. L-Serine <=> Dehydroalanine + H2O (R00590, EC 4.3.1.17). Catalysed by L-serine dehydratase: QQ39_09245.
O-Phospho-L-serine <=> 3-Phosphonooxypyruvate. O-Phospho-L-serine + 2-Oxoglutarate <=> 3-Phosphonooxypyruvate + L-Glutamate (R04173, EC 2.6.1.52). Catalysed by phosphoserine aminotransferase: QQ39_11430.
3-Phosphonooxypyruvate <=> 3-Phospho-D-glycerate. 3-Phospho-D-glycerate + NAD+ <=> 3-Phosphonooxypyruvate + NADH + H+ (R01513, EC 1.1.1.95). Catalysed by D-3-phosphoglycerate dehydrogenase / 2-oxoglutarate reductase: QQ39_03185.
O-Phospho-L-serine => L-Cysteine. O-Phospho-L-serine + Hydrogen sulfide <=> L-Cysteine + Orthophosphate (R07274, EC 2.5.1.47). Catalysed by cysteine synthase: QQ39_13060, QQ39_05955.
O-Acetyl-L-serine => S-Sulfo-L-cysteine. O-Acetyl-L-serine + Thiosulfate <=> S-Sulfo-L-cysteine + Acetate (R03132, EC 2.5.1.144). Catalysed by S-sulfo-L-cysteine synthase (O-acetyl-L-serine-dependent): cysM (QQ39_13100).
L-Methionine S-oxide => L-Methionine. L-Methionine + Thioredoxin disulfide + H2O <=> L-Methionine S-oxide + Thioredoxin (R02025, EC 1.8.4.14). Catalysed by L-methionine (R)-S-oxide reductase: QQ39_08250.
(2R)-3-Sulfolactate <=> 3-Sulfopyruvate. (2R)-3-Sulfolactate + NAD+ <=> 3-Sulfopyruvate + NADH + H+ (R07136, EC 1.1.1.37). Catalysed by malate dehydrogenase: QQ39_02305.

Name of this pathway: Cysteine and methionine metabolism - Pragia fontium
KEGG pathway pfq00270
Class: Metabolism > Amino acid metabolism

Cysteine and methionine are sulfur-containing amino acids. Cysteine is synthesized from serine through different pathways in different organism groups. In bacteria and plants, cysteine is converted from serine (via acetylserine) by transfer of hydrogen sulfide. In animals, methionine-derived homocysteine is used as sulfur source and its condensation product with serine (cystathionine) is converted to cysteine. Cysteine is metabolized to pyruvate in multiple routes. Methionine is an essential amino acid, which animals cannot synthesize. In bacteria and plants, methionine is synthesized from aspartate. S-Adenosylmethionine (SAM), synthesized from methionine and ATP, is a methyl group donor in many important transfer reactions including DNA methylation for regulation of gene expression. SAM may also be used to regenerate methionine in the methionine salvage pathway.

## Modules complete in this genome
Cysteine biosynthesis, serine => cysteine (M00021)
Methionine biosynthesis, aspartate => homoserine => methionine (M00017)
